RNA processing > pre-mRNA splicing > U2-type-intron-specific major spliceosome > U2 small nuclear ribonucleoprotein particle (snRNP) > pre-mRNA splicing factor (SFPS/DRT111)
Zoysia japonica ssp. nagirizaki, MapMan bin assignment (PLAZA 5.0)

Identifier: 16.2.1.2.8
Parent bin: RNA processing > pre-mRNA splicing > U2-type-intron-specific major spliceosome > U2 small nuclear ribonucleoprotein particle (snRNP)

Genes assigned to this bin (1):
- Zjn_sc00067.1.g03460.1.am.mkhc
